A KEGG organism pathway
Organism: Bufo gargarizans (Asiatic toad) (Eukaryotes > Animals > Amphibians > Anura)
The steps and any description are KEGG's general ones. This genome's genes are matched to them by orthology.

Interactions and regulation (reference wiring, genes placed by orthology):
Key: -> activation, -| inhibition, => induced expression, =| repressed expression, --- binding, -+- dissociation, ..> indirect effect, -/- lost interaction, ... state change.
IRAK4 --- MYD88; IRAK1
IRAK1 phosphorylates NFKBIA
NFKBIA --- REL
FBXW11 -> NFKBIA (ubiquitination)
122923413 [DUOX]/122927672 [DUOX] -> Hydrogen peroxide
MAPK12 group (MAPK12, MAPK11, 122933278 [P38], 122934162 [P38], 122943203 [P38]) -> ATF2 (phosphorylation)
UBE2D4 group (UBE2D4, UBE2D1, 122944262 [UBE2D], 122944312 [UBE2D]) --- UBE2V2/UBE2V1; BIRC2
UBE2V2/UBE2V1 --- UBE2N
BIRC2 --- UBE2N
BIRC2 --- 122945081 [CASP8] (ubiquitination)
122945081 [CASP8] --- FADD
MAP3K7 -> MAP2K7 (phosphorylation)
MAP3K7 --- TAB2
MAP2K7 -> MAPK10/MAPK8 (phosphorylation)
IKBKB -> NFKB1 (phosphorylation)
FAF1 -| NFKB1

Genes:
FADD (122920804): FAS-associated death domain protein [K02373]
NFKB1 (122923860): nuclear factor NF-kappa-B p105 subunit [K02580]
FBXW11 (122928249): F-box and WD-40 domain protein 1/11 [K03362]
122945081: caspase-8-like isoform X1 [K04398; EC 3.4.22.61]
TAB2 (122935018): TAK1-binding protein 2 [K04404]
MAP3K7 (122933749): mitogen-activated protein kinase kinase kinase 7 isoform X1 [K04427; EC 2.7.11.25]
MAP3K4 (122936143): mitogen-activated protein kinase kinase kinase 4 isoform X1 [K04428; EC 2.7.11.25]
MAP2K7 (122927344): dual specificity mitogen-activated protein kinase kinase 7 isoform X1 [K04431; EC 2.7.12.2]
MAPK10 (122926653): mitogen-activated protein kinase 10 isoform X1 [K04440; EC 2.7.11.24]
MAPK8 (122942594): mitogen-activated protein kinase 8 isoform X1 [K04440; EC 2.7.11.24]
MAPK12 (122927918): mitogen-activated protein kinase 12 [K04441; EC 2.7.11.24]
MAPK11 (122927919): mitogen-activated protein kinase 11 [K04441; EC 2.7.11.24]
122933278: mitogen-activated protein kinase 14 isoform X1 [K04441; EC 2.7.11.24]
122934162: mitogen-activated protein kinase 12-like [K04441; EC 2.7.11.24]
122943203: mitogen-activated protein kinase 12-like [K04441; EC 2.7.11.24]
JUN (122943208): transcription factor AP-1 [K04448]
ATF2 (122944878): cyclic AMP-dependent transcription factor ATF-2 [K04450]
MYD88 (122938267): myeloid differentiation primary response protein MyD88 [K04729]
IRAK1 (122919839): interleukin-1 receptor-associated kinase 1 [K04730; EC 2.7.11.1]
IRAK4 (122927975): interleukin-1 receptor-associated kinase 4 isoform X1 [K04733; EC 2.7.11.1]
NFKBIA (122921678): NF-kappa-B inhibitor alpha [K04734]
UBE2D4 (122927390): ubiquitin-conjugating enzyme E2 D4 [K06689; EC 2.3.2.23]
UBE2D1 (122941638): ubiquitin-conjugating enzyme E2 D1 [K06689; EC 2.3.2.23]
122944262: ubiquitin-conjugating enzyme E2 D2 isoform X1 [K06689; EC 2.3.2.23]
122944312: ubiquitin-conjugating enzyme E2 D2 isoform X1 [K06689; EC 2.3.2.23]
IKBKB (122927292): inhibitor of nuclear factor kappa-B kinase subunit beta [K07209; EC 2.7.11.10]
REL (122934007): proto-oncogene c-Rel [K09254]
ANK2 (122943537): ankyrin-2 isoform X1 [K09255]
UBE2N (122928045): ubiquitin-conjugating enzyme E2 N [K10580; EC 2.3.2.23]
UBE2V2 (122938298): ubiquitin-conjugating enzyme E2 variant 2 isoform X1 [K10704]
UBE2V1 (122941548): ubiquitin-conjugating enzyme E2 variant 1 [K10704]
122923413: dual oxidase 1-like [K13411; EC 1.6.3.1, 1.11.1.-]
122927672: dual oxidase 1-like [K13411; EC 1.6.3.1, 1.11.1.-]
BIRC2 (122931187): baculoviral IAP repeat-containing protein 2 [K16060]
FAF1 (122943230): FAS-associated factor 1 [K20703]

Name of this pathway: Toll and Imd signaling pathway - Bufo gargarizans (Asiatic toad)
KEGG pathway bgar04624
Class: Organismal Systems > Immune system
